Organism: Zea mays
Source: MapMan bin assignment (PLAZA 5.0)

Genes assigned to this bin (12):
LOC103629001, LOC100273455, LOC103629003, LOC103646078, LOC100384362, LOC100283144, LOC103641984, LOC100281437, Zm00001eb039240, LOC100273979, LOC100381796, LOC103630149

MapMan bin: Solute transport > carrier-mediated transport > APC superfamily > AAAP family > amino acid transporter (LHT)
Identifier: 24.2.3.4.2
Parent bin: Solute transport > carrier-mediated transport > APC superfamily > AAAP family
